MapMan bin: Carbohydrate metabolism > plastidial glycolysis > triosephosphate isomerase
Species: Brachypodium distachyon
Database: MapMan bin assignment (PLAZA 5.0)
Identifier: 3.12.3
Parent bin: Carbohydrate metabolism > plastidial glycolysis

Genes assigned to this bin (1):
- LOC100829343 (triosephosphate isomerase, chloroplastic)
